MapMan bin: RNA processing > pre-mRNA splicing > spliceosome assembly and disassembly > RNA helicase activities > RNA helicase (Prp5)
Species: Sequoiadendron giganteum
Database: MapMan bin assignment (PLAZA 5.0)
Identifier: 16.2.7.1.2
Parent bin: RNA processing > pre-mRNA splicing > spliceosome assembly and disassembly > RNA helicase activities

Genes assigned to this bin (1):
- SEGI_23155
